Carnitine metabolism in Salinihabitans flavidus

Class: Amine and polyamine metabolism. Proteins placed by automatic annotation (unreviewed entries).

Member: carnitine 3-dehydrogenase (EC 1.1.1.108). Genes: SAMN04490248_11670 (A0A1H8TPQ5)
  carnitine + NAD(+) = 3-dehydrocarnitine + NADH + H(+) [RHEA:19265]
